# Primary bile acid biosynthesis - Varanus komodoensis (Komodo dragon)
KEGG pathway vko00120
Organism: Varanus komodoensis (Komodo dragon) (Eukaryotes > Animals > Reptiles > Squamata)
Projected from a reference pathway through KEGG orthologs, so not all of it need apply to this organism.
Class: Metabolism > Lipid metabolism

Bile acids are steroid carboxylic acids derived from cholesterol in vertebrates. The primary bile acids, cholic acid and chenodeoxycholic acid, are synthesized in the liver and conjugated with taurine or glycine before secretion via bile into the intestine. The conversion from cholesterol to cholic and chenodeoxycholic acids involves four steps: 1) the initiation of synthesis by 7alpha-hydroxylation of sterol precursors, 2) further modifications to the ring structures, 3) side-chain oxidation and shortening (cleavage) by three carbons, and 4) conjugation of the bile acid with taurine or glycine.

beta-Oxidation, peroxisome, tri/dihydroxycholestanoyl-CoA => choloyl/chenodeoxycholoyl-CoA (module M00862, complete in this genome):
1) (25S)-3alpha,7alpha,12alpha-Trihydroxy-5beta-cholestan-26-oyl-CoA => (24E)-3alpha,7alpha,12alpha-Trihydroxy-5beta-cholest-24-enoyl-CoA. (25S)-3alpha,7alpha,12alpha-Trihydroxy-5beta-cholestan-26-oyl-CoA + Acceptor <=> (24E)-3alpha,7alpha,12alpha-Trihydroxy-5beta-cholest-24-enoyl-CoA + Reduced acceptor (R08735, EC 1.17.99.3). Catalysed by 3alpha,7alpha,12alpha-trihydroxy-5beta-cholestanoyl-CoA 24-hydroxylase: ACOX2 (123034601).
2) (24E)-3alpha,7alpha,12alpha-Trihydroxy-5beta-cholest-24-enoyl-CoA => (24R,25R)-3alpha,7alpha,12alpha,24-Tetrahydroxy-5beta-cholestanoyl-CoA. (24R,25R)-3alpha,7alpha,12alpha,24-Tetrahydroxy-5beta-cholestanoyl-CoA <=> (24E)-3alpha,7alpha,12alpha-Trihydroxy-5beta-cholest-24-enoyl-CoA + H2O (R04813, EC 4.2.1.107). Catalysed by (3R)-3-hydroxyacyl-CoA dehydrogenase / 3a,7a,12a-trihydroxy-5b-cholest-24-enoyl-CoA hydratase / enoyl-CoA hydratase 2: HSD17B4 (123031365).
3) (24R,25R)-3alpha,7alpha,12alpha,24-Tetrahydroxy-5beta-cholestanoyl-CoA => 3alpha,7alpha,12alpha-Trihydroxy-5beta-24-oxocholestanoyl-CoA. (24R,25R)-3alpha,7alpha,12alpha,24-Tetrahydroxy-5beta-cholestanoyl-CoA + NAD+ <=> 3alpha,7alpha,12alpha-Trihydroxy-5beta-24-oxocholestanoyl-CoA + NADH + H+ (R04812, EC 1.1.1.-). Catalysed by (3R)-3-hydroxyacyl-CoA dehydrogenase / 3a,7a,12a-trihydroxy-5b-cholest-24-enoyl-CoA hydratase / enoyl-CoA hydratase 2: HSD17B4.
4) 3alpha,7alpha,12alpha-Trihydroxy-5beta-24-oxocholestanoyl-CoA => Choloyl-CoA. Propanoyl-CoA + Choloyl-CoA <=> CoA + 3alpha,7alpha,12alpha-Trihydroxy-5beta-24-oxocholestanoyl-CoA (R03719, EC 2.3.1.176). Catalysed by sterol carrier protein 2: SCP2 (123023422).
5) New starting compound: (25S)-3alpha,7alpha-Dihydroxy-5beta-cholestanoyl-CoA => (24E)-3alpha,7alpha-Dihydroxy-5beta-cholest-24-enoyl-CoA. (25S)-3alpha,7alpha-Dihydroxy-5beta-cholestanoyl-CoA + Acceptor <=> (24E)-3alpha,7alpha-Dihydroxy-5beta-cholest-24-enoyl-CoA + Reduced acceptor (R08740, EC 1.17.99.3). Catalysed by 3alpha,7alpha,12alpha-trihydroxy-5beta-cholestanoyl-CoA 24-hydroxylase: ACOX2.
6) (24E)-3alpha,7alpha-Dihydroxy-5beta-cholest-24-enoyl-CoA => (24R,25R)-3alpha,7alpha,24-Trihydroxy-5beta-cholestanoyl-CoA. (24E)-3alpha,7alpha-Dihydroxy-5beta-cholest-24-enoyl-CoA + H2O <=> (24R,25R)-3alpha,7alpha,24-Trihydroxy-5beta-cholestanoyl-CoA (R04809, EC 4.2.1.107). Catalysed by (3R)-3-hydroxyacyl-CoA dehydrogenase / 3a,7a,12a-trihydroxy-5b-cholest-24-enoyl-CoA hydratase / enoyl-CoA hydratase 2: HSD17B4.
7) (24R,25R)-3alpha,7alpha,24-Trihydroxy-5beta-cholestanoyl-CoA => 3alpha,7alpha-Dihydroxy-5beta-24-oxocholestanoyl-CoA. (24R,25R)-3alpha,7alpha,24-Trihydroxy-5beta-cholestanoyl-CoA + NAD+ <=> 3alpha,7alpha-Dihydroxy-5beta-24-oxocholestanoyl-CoA + NADH + H+ (R04810, EC 1.1.1.-). Catalysed by (3R)-3-hydroxyacyl-CoA dehydrogenase / 3a,7a,12a-trihydroxy-5b-cholest-24-enoyl-CoA hydratase / enoyl-CoA hydratase 2: HSD17B4.
8) 3alpha,7alpha-Dihydroxy-5beta-24-oxocholestanoyl-CoA => Chenodeoxycholoyl-CoA. Propanoyl-CoA + Chenodeoxycholoyl-CoA <=> CoA + 3alpha,7alpha-Dihydroxy-5beta-24-oxocholestanoyl-CoA (R04811, EC 2.3.1.176). Catalysed by sterol carrier protein 2: SCP2.

Bile acid biosynthesis, cholesterol => cholate/chenodeoxycholate (module M00104, partly present):
1) Cholesterol => 7alpha-Hydroxycholesterol. Cholesterol + Oxygen + [Reduced NADPH---hemoprotein reductase] <=> 7alpha-Hydroxycholesterol + [Oxidized NADPH---hemoprotein reductase] + H2O (R01463, EC 1.14.14.23). Catalysed by cholesterol 7alpha-monooxygenase: 123020537.
2) 7alpha-Hydroxycholesterol => 7alpha-Hydroxycholest-4-en-3-one. 7alpha-Hydroxycholesterol + NAD+ <=> 7alpha-Hydroxycholest-4-en-3-one + NADH + H+ (R04263, EC 1.1.1.181). Catalysed by cholest-5-ene-3beta,7alpha-diol 3beta-dehydrogenase: HSD3B7 (123019578).
3) 7alpha-Hydroxycholest-4-en-3-one => 4-Cholesten-7alpha,12alpha-diol-3-one. 7alpha-Hydroxycholest-4-en-3-one + [Reduced NADPH---hemoprotein reductase] + Oxygen <=> 4-Cholesten-7alpha,12alpha-diol-3-one + [Oxidized NADPH---hemoprotein reductase] + H2O (R04826, EC 1.14.14.139). Catalysed by sterol 12-alpha-hydroxylase: 123020905, 123020984.
4) 4-Cholesten-7alpha,12alpha-diol-3-one => 7alpha,12alpha-Dihydroxy-5beta-cholestan-3-one. 7alpha,12alpha-Dihydroxy-5beta-cholestan-3-one + NADP+ <=> 4-Cholesten-7alpha,12alpha-diol-3-one + NADPH + H+ (R04823, EC 1.3.1.3). Catalysed by 3-oxo-5-beta-steroid 4-dehydrogenase: AKR1D1 (123028853).
5) 7alpha,12alpha-Dihydroxy-5beta-cholestan-3-one => 3alpha,7alpha,12alpha-Trihydroxy-5beta-cholestane. Reaction R04824 or R04825. No gene is listed for this step.
6) 3alpha,7alpha,12alpha-Trihydroxy-5beta-cholestane => 3alpha,7alpha,12alpha,26-Tetrahydroxy-5beta-cholestane. 3alpha,7alpha,12alpha-Trihydroxy-5beta-cholestane + Oxygen + 2 H+ + 2 Reduced adrenal ferredoxin <=> 3alpha,7alpha,12alpha,26-Tetrahydroxy-5beta-cholestane + H2O + 2 Oxidized adrenal ferredoxin (R04807, EC 1.14.15.15). Catalysed by cholestanetriol 26-monooxygenase: 123027531.
7) 3alpha,7alpha,12alpha,26-Tetrahydroxy-5beta-cholestane <=> 3alpha,7alpha,12alpha-Trihydroxy-5beta-cholestan-26-al (R08759, EC 1.14.15.15). Catalysed by cholestanetriol 26-monooxygenase: 123027531.
8) 3alpha,7alpha,12alpha-Trihydroxy-5beta-cholestan-26-al => 3alpha,7alpha,12alpha-Trihydroxy-5beta-cholestanoate. 3alpha,7alpha,12alpha-Trihydroxy-5beta-cholestan-26-al + Oxygen + 2 H+ + 2 Reduced adrenal ferredoxin <=> 3alpha,7alpha,12alpha-Trihydroxy-5beta-cholestanoate + H2O + 2 Oxidized adrenal ferredoxin (R08761, EC 1.14.15.15). Catalysed by cholestanetriol 26-monooxygenase: 123027531.
9) 3alpha,7alpha,12alpha-Trihydroxy-5beta-cholestanoate => (25R)-3alpha,7alpha,12alpha-Trihydroxy-5beta-cholestan-26-oyl-CoA. Reaction R08733. No gene is listed for this step.
10) (25R)-3alpha,7alpha,12alpha-Trihydroxy-5beta-cholestan-26-oyl-CoA <=> (25S)-3alpha,7alpha,12alpha-Trihydroxy-5beta-cholestan-26-oyl-CoA (R08734, EC 5.1.99.4). Catalysed by alpha-methylacyl-CoA racemase: AMACR (123024167).
11) (25S)-3alpha,7alpha,12alpha-Trihydroxy-5beta-cholestan-26-oyl-CoA => (24E)-3alpha,7alpha,12alpha-Trihydroxy-5beta-cholest-24-enoyl-CoA. Reaction R08735 (ACOX2), as in step 1 of module M00862.
12) (24E)-3alpha,7alpha,12alpha-Trihydroxy-5beta-cholest-24-enoyl-CoA => (24R,25R)-3alpha,7alpha,12alpha,24-Tetrahydroxy-5beta-cholestanoyl-CoA. Reaction R04813 (HSD17B4), as in step 2 of module M00862.
13) (24R,25R)-3alpha,7alpha,12alpha,24-Tetrahydroxy-5beta-cholestanoyl-CoA => 3alpha,7alpha,12alpha-Trihydroxy-5beta-24-oxocholestanoyl-CoA. Reaction R04812 (HSD17B4), as in step 3 of module M00862.
14) 3alpha,7alpha,12alpha-Trihydroxy-5beta-24-oxocholestanoyl-CoA => Choloyl-CoA. Reaction R03719 (SCP2), as in step 4 of module M00862.
15) Choloyl-CoA => Cholic acid. Choloyl-CoA + H2O <=> Cholic acid + CoA (R07296, EC 3.1.2.27). Catalysed by bile acid-CoA:amino acid N-acyltransferase: 123021162, 123021248.
16) From the product of step 2: 7alpha-Hydroxycholest-4-en-3-one => 7alpha-Hydroxy-5beta-cholestan-3-one. 7alpha-Hydroxy-5beta-cholestan-3-one + NADP+ <=> 7alpha-Hydroxycholest-4-en-3-one + NADPH + H+ (R04817, EC 1.3.1.3). Catalysed by 3-oxo-5-beta-steroid 4-dehydrogenase: AKR1D1.
17) 7alpha-Hydroxy-5beta-cholestan-3-one => 3alpha,7alpha-Dihydroxy-5beta-cholestane. Reaction R04818 or R04819. No gene is listed for this step.
18) 3alpha,7alpha-Dihydroxy-5beta-cholestane => 3alpha,7alpha,26-Trihydroxy-5beta-cholestane. 3alpha,7alpha-Dihydroxy-5beta-cholestane + Oxygen + 2 H+ + 2 Reduced adrenal ferredoxin <=> 3alpha,7alpha,26-Trihydroxy-5beta-cholestane + H2O + 2 Oxidized adrenal ferredoxin (R04806, EC 1.14.15.15). Catalysed by cholestanetriol 26-monooxygenase: 123027531.
19) 3alpha,7alpha,26-Trihydroxy-5beta-cholestane <=> 3alpha,7alpha-Dihydroxy-5beta-cholestan-26-al (R08758, EC 1.14.15.15). Catalysed by cholestanetriol 26-monooxygenase: 123027531.
20) 3alpha,7alpha-Dihydroxy-5beta-cholestan-26-al => 3alpha,7alpha-Dihydroxy-5beta-cholestanate. 3alpha,7alpha-Dihydroxy-5beta-cholestan-26-al + Oxygen + 2 H+ + 2 Reduced adrenal ferredoxin <=> 3alpha,7alpha-Dihydroxy-5beta-cholestanate + H2O + 2 Oxidized adrenal ferredoxin (R08760, EC 1.14.15.15). Catalysed by cholestanetriol 26-monooxygenase: 123027531.
21) 3alpha,7alpha-Dihydroxy-5beta-cholestanate => (25R)-3alpha,7alpha-Dihydroxy-5beta-cholestanoyl-CoA. Reaction R08738. No gene is listed for this step.
22) (25R)-3alpha,7alpha-Dihydroxy-5beta-cholestanoyl-CoA <=> (25S)-3alpha,7alpha-Dihydroxy-5beta-cholestanoyl-CoA (R08739, EC 5.1.99.4). Catalysed by alpha-methylacyl-CoA racemase: AMACR.
23) (25S)-3alpha,7alpha-Dihydroxy-5beta-cholestanoyl-CoA => (24E)-3alpha,7alpha-Dihydroxy-5beta-cholest-24-enoyl-CoA. Reaction R08740 (ACOX2), as in step 5 of module M00862.
24) (24E)-3alpha,7alpha-Dihydroxy-5beta-cholest-24-enoyl-CoA => (24R,25R)-3alpha,7alpha,24-Trihydroxy-5beta-cholestanoyl-CoA. Reaction R04809 (HSD17B4), as in step 6 of module M00862.
25) (24R,25R)-3alpha,7alpha,24-Trihydroxy-5beta-cholestanoyl-CoA => 3alpha,7alpha-Dihydroxy-5beta-24-oxocholestanoyl-CoA. Reaction R04810 (HSD17B4), as in step 7 of module M00862.
26) 3alpha,7alpha-Dihydroxy-5beta-24-oxocholestanoyl-CoA => Chenodeoxycholoyl-CoA. Reaction R04811 (SCP2), as in step 8 of module M00862.
27) Chenodeoxycholoyl-CoA => Chenodeoxycholate. Chenodeoxycholate + CoA <=> Chenodeoxycholoyl-CoA + H2O (R03974, EC 3.1.2.27). Catalysed by bile acid-CoA:amino acid N-acyltransferase: 123021162, 123021248.

Conjugated bile acid biosynthesis, cholate => taurocholate/glycocholate (module M00106, partly present):
1) Cholic acid => Choloyl-CoA. Reaction R02794. No gene is listed for this step.
2) Choloyl-CoA => Taurocholate. Choloyl-CoA + Taurine <=> CoA + Taurocholate (R03720, EC 2.3.1.65). Catalysed by bile acid-CoA:amino acid N-acyltransferase: 123021162, 123021248.
3) From the product of step 1: Choloyl-CoA => Glycocholate. Choloyl-CoA + Glycine <=> CoA + Glycocholate (R03718, EC 2.3.1.65). Catalysed by bile acid-CoA:amino acid N-acyltransferase: 123021162, 123021248.

Further reactions:
  Cholesterol => Cerebrosterol. Cholesterol + [Reduced NADPH---hemoprotein reductase] + Oxygen <=> Cerebrosterol + [Oxidized NADPH---hemoprotein reductase] + H2O (R07207, EC 1.14.14.25). Catalysed by cholesterol 24-hydroxylase: 123018897, 123032045.
  Cerebrosterol => (24S)-Cholest-5-ene-3beta,7alpha,24-triol. Cerebrosterol + [Reduced NADPH---hemoprotein reductase] + Oxygen <=> (24S)-Cholest-5-ene-3beta,7alpha,24-triol + [Oxidized NADPH---hemoprotein reductase] + H2O (R07208, EC 1.14.14.26). Catalysed by 24-hydroxycholesterol 7alpha-hydroxylase: 123030899.
  (24S)-Cholest-5-ene-3beta,7alpha,24-triol => 7alpha,24-Dihydroxy-4-cholesten-3-one. (24S)-Cholest-5-ene-3beta,7alpha,24-triol + NAD+ <=> 7alpha,24-Dihydroxy-4-cholesten-3-one + NADH + H+ (R08721, EC 1.1.1.181). Catalysed by cholest-5-ene-3beta,7alpha-diol 3beta-dehydrogenase: HSD3B7.
  Cholesterol => 25-Hydroxycholesterol. Cholesterol + Reduced acceptor + Oxygen <=> 25-Hydroxycholesterol + Acceptor + H2O (R07218, EC 1.14.99.38). Catalysed by cholesterol 25-hydroxylase: CH25H (123018246).
  25-Hydroxycholesterol => Cholest-5-ene-3beta,7alpha,25-triol. 25-Hydroxycholesterol + [Reduced NADPH---hemoprotein reductase] + Oxygen <=> Cholest-5-ene-3beta,7alpha,25-triol + [Oxidized NADPH---hemoprotein reductase] + H2O (R07209, EC 1.14.14.29). Catalysed by 25/26-hydroxycholesterol 7alpha-hydroxylase: 123020571.
  Cholest-5-ene-3beta,7alpha,25-triol => 7alpha,25-Dihydroxy-4-cholesten-3-one. Cholest-5-ene-3beta,7alpha,25-triol + NAD+ <=> 7alpha,25-Dihydroxy-4-cholesten-3-one + NADH + H+ (R08723, EC 1.1.1.181). Catalysed by cholest-5-ene-3beta,7alpha-diol 3beta-dehydrogenase: HSD3B7.
  Cholesterol => Cholest-5-ene-3beta,26-diol. Cholesterol + Oxygen + 2 H+ + 2 Reduced adrenal ferredoxin <=> Cholest-5-ene-3beta,26-diol + H2O + 2 Oxidized adrenal ferredoxin (R08505, EC 1.14.15.15). Catalysed by cholestanetriol 26-monooxygenase: 123027531.
  Cholest-5-ene-3beta,26-diol => 7alpha,27-Dihydroxycholesterol. Cholest-5-ene-3beta,26-diol + [Reduced NADPH---hemoprotein reductase] + Oxygen <=> 7alpha,27-Dihydroxycholesterol + [Oxidized NADPH---hemoprotein reductase] + H2O (R07372, EC 1.14.14.23, 1.14.14.29). Catalysed by cholesterol 7alpha-monooxygenase: 123020537; 25/26-hydroxycholesterol 7alpha-hydroxylase: 123020571.
  7alpha,27-Dihydroxycholesterol => 7alpha,26-Dihydroxy-4-cholesten-3-one. 7alpha,27-Dihydroxycholesterol + NAD+ <=> 7alpha,26-Dihydroxy-4-cholesten-3-one + NADH + H+ (R08724, EC 1.1.1.181). Catalysed by cholest-5-ene-3beta,7alpha-diol 3beta-dehydrogenase: HSD3B7.
  3beta-Hydroxy-5-cholestenoate => 3beta,7alpha-Dihydroxy-5-cholestenoate. 3beta-Hydroxy-5-cholestenoate + Oxygen + NADPH + H+ <=> 3beta,7alpha-Dihydroxy-5-cholestenoate + NADP+ + H2O (R08727, EC 1.14.14.29). Catalysed by 25/26-hydroxycholesterol 7alpha-hydroxylase: 123020571.
  3beta,7alpha-Dihydroxy-5-cholestenoate => 7alpha-Hydroxy-3-oxo-4-cholestenoate. 3beta,7alpha-Dihydroxy-5-cholestenoate + NAD+ <=> 7alpha-Hydroxy-3-oxo-4-cholestenoate + NADH + H+ (R08728, EC 1.1.1.181). Catalysed by cholest-5-ene-3beta,7alpha-diol 3beta-dehydrogenase: HSD3B7.
  3alpha,7alpha-Dihydroxy-5beta-cholestane => 3alpha,7alpha,12alpha-Trihydroxy-5beta-cholestane. 3alpha,7alpha-Dihydroxy-5beta-cholestane + [Reduced NADPH---hemoprotein reductase] + Oxygen <=> 3alpha,7alpha,12alpha-Trihydroxy-5beta-cholestane + [Oxidized NADPH---hemoprotein reductase] + H2O (R07204, EC 1.14.14.139). Catalysed by sterol 12-alpha-hydroxylase: 123020905, 123020984.
  Glycine + Chenodeoxycholoyl-CoA => Glycochenodeoxycholate. Chenodeoxycholoyl-CoA + Glycine <=> Glycochenodeoxycholate + CoA (R08744, EC 2.3.1.65). Catalysed by bile acid-CoA:amino acid N-acyltransferase: 123021162, 123021248.
  Taurine + Chenodeoxycholoyl-CoA => Taurochenodeoxycholate. Chenodeoxycholoyl-CoA + Taurine <=> Taurochenodeoxycholate + CoA (R08745, EC 2.3.1.65). Catalysed by bile acid-CoA:amino acid N-acyltransferase: 123021162, 123021248.

Modules complete in this genome:
  beta-Oxidation, peroxisome, tri/dihydroxycholestanoyl-CoA => choloyl/chenodeoxycholoyl-CoA (M00862)
